A6K6B7
Organism: Rattus norvegicus (translated from human by orthology)
Evidence: text mining, prediction, high-throughput screens or automatic expansion of pathway diagrams; not curated as such by hand
Identifier: A6K6B7

Text-mined or predicted regulation:
Transcription factors without a cited paper, each regulates transcription of A6K6B7: A0A8I5ZMQ8, A6IHU9, Egr1, Esr1, Ets1, Foxa1, Gata2 [PAZAR, DoRothEA confidence D]